Organism: Physcomitrium patens
Source: MapMan bin assignment (MapMan store resource 542)

Genes assigned to this bin (1):
- pp3c2_23210v3.1

MapMan bin: Vesicle trafficking > retrograde trafficking > vesicle tethering > COG tethering complex > component COG6
Identifier: 22.2.3.1.6
Parent bin: Vesicle trafficking > retrograde trafficking > vesicle tethering > COG tethering complex
